Coenzyme F0 biosynthesis in Thauera aromatica K172

Class: Cofactor biosynthesis. Proteins placed by automatic annotation (unreviewed entries).

Member: 5-amino-6-(D-ribitylamino)uracil--L-tyrosine 4-hydroxyphenyl transferase (EC 2.5.1.147); 7,8-didemethyl-8-hydroxy-5-deazariboflavin synthase (EC 4.3.1.32). Genes: Tharo_0194 (A0A2R4BIJ6)
  5-amino-6-(D-ribitylamino)uracil + L-tyrosine + S-adenosyl-L-methionine = 5-amino-5-(4-hydroxybenzyl)-6-(D-ribitylimino)-5,6-dihydrouracil + 2-iminoacetate + 5'-deoxyadenosine + L-methionine + H(+) [RHEA:55200]
  5-amino-5-(4-hydroxybenzyl)-6-(D-ribitylimino)-5,6-dihydrouracil + S-adenosyl-L-methionine = 7,8-didemethyl-8-hydroxy-5-deazariboflavin + 5'-deoxyadenosine + L-methionine + NH4(+) + H(+) [RHEA:55204]
